Organism: Oryza sativa ssp. indica
Source: MapMan bin assignment (PLAZA 5.0)

Component NDUFA13 (1):
OsR498G0305373600.01

Component NDUFA2 (1):
OsR498G0408025600.01

Component NDUFA5 (1):
OsR498G0305810300.01

Component NDUFA6 (1):
OsR498G0714836500.01

Component NDUFA7 (1):
OsR498G0102047200.01

Component NDUFA8 (1):
OsR498G0305749300.01

Component NDUFA9 (1):
OsR498G0205007100.01

Component NDUFA12 (1):
OsR498G1019256200.01

MapMan bin: Cellular respiration > oxidative phosphorylation > NADH dehydrogenase complex > non-core modules > alpha subcomplex
Identifier: 2.4.1.4.1
Parent bin: Cellular respiration > oxidative phosphorylation > NADH dehydrogenase complex > non-core modules
Child terms with annotated genes: Cellular respiration > oxidative phosphorylation > NADH dehydrogenase complex > non-core modules > alpha subcomplex > component NDUFA13 (1); Cellular respiration > oxidative phosphorylation > NADH dehydrogenase complex > non-core modules > alpha subcomplex > component NDUFA2 (1); Cellular respiration > oxidative phosphorylation > NADH dehydrogenase complex > non-core modules > alpha subcomplex > component NDUFA5 (1); Cellular respiration > oxidative phosphorylation > NADH dehydrogenase complex > non-core modules > alpha subcomplex > component NDUFA6 (1); Cellular respiration > oxidative phosphorylation > NADH dehydrogenase complex > non-core modules > alpha subcomplex > component NDUFA7 (1); Cellular respiration > oxidative phosphorylation > NADH dehydrogenase complex > non-core modules > alpha subcomplex > component NDUFA8 (1); Cellular respiration > oxidative phosphorylation > NADH dehydrogenase complex > non-core modules > alpha subcomplex > component NDUFA9 (1); Cellular respiration > oxidative phosphorylation > NADH dehydrogenase complex > non-core modules > alpha subcomplex > component NDUFA12 (1)
